EMBL GEMs Hyphomicrobium sulfonivorans WDL6: Fatty acid activation
Organism: Hyphomicrobium sulfonivorans WDL6
3 reactions and 1 gene.
The model file names no subsystems; reactions are grouped by the subsystem or pathway that their identifiers have in BiGG, VMH, KEGG or MetaCyc, so a group may be only a fragment of its pathway.

1. Fatty acid  CoA ligase  hexadecanoate (FACOAL160), EC 6.2.1.3
   ATP + CoA + Hexadecanoate (n-C16:0) → AMP + Palmitoyl-CoA (n-C16:0CoA) + Diphosphate  (cytosol)
   Genes: WP_083509376.1

2. Fatty acid  CoA ligase  hexadecenoate (FACOAL161)
   ATP + CoA + Hexadecenoate (n-C16:1) → AMP + Hexadecenoyl-CoA (n-C16:1CoA) + Diphosphate  (cytosol)
   Genes: WP_083509376.1

3. Fatty acid  CoA ligase  octadecenoate (FACOAL181)
   ATP + CoA + Octadecenoate (n-C18:1) → AMP + Octadecenoyl-CoA (n-C18:1CoA) + Diphosphate  (cytosol)
   Genes: WP_083509376.1